One subsystem of EMBL GEMs Carboxydothermus pertinax Ug1, a genome-scale metabolic model of Carboxydothermus pertinax Ug1: 3 reactions and 3 genes.
The model file names no subsystems; reactions are grouped by the subsystem or pathway that their identifiers have in BiGG, VMH, KEGG or MetaCyc, so a group may be only a fragment of its pathway.

1. Fatty acid  CoA ligase  hexadecanoate, EC 6.2.1.3
   ATP + Coenzyme A + Hexadecanoate (n-C16:0) => AMP + Palmitoyl-CoA (n-C16:0CoA) + Diphosphate  (cytosol)
   Genes: WP_075858346.1 or WP_075859929.1 or WP_075859988.1

2. Fatty acid  CoA ligase  hexadecenoate
   ATP + Coenzyme A + Hexadecenoate (n-C16:1) => AMP + Hexadecenoyl-CoA (n-C16:1CoA) + Diphosphate  (cytosol)
   Genes: WP_075858346.1 or WP_075859929.1 or WP_075859988.1

3. Fatty acid  CoA ligase  octadecenoate
   ATP + Coenzyme A + Octadecenoate (n-C18:1) => AMP + Octadecenoyl-CoA (n-C18:1CoA) + Diphosphate  (cytosol)
   Genes: WP_075858346.1 or WP_075859929.1 or WP_075859988.1

Genes: WP_075858346.1, WP_075859929.1, WP_075859988.1

Subsystem: Fatty acid activation